A KEGG organism pathway
Organism: Chryseobacterium salivictor (Prokaryotes > Bacteria > Bacteroidota > Chryseobacterium)
Genes are placed on KEGG's reference pathway by orthology. The organism may not use every step.
Only part of this genome's gene assignments is listed here.

Genes:
* secA (NBC122_00997): Protein translocase subunit SecA [K03070; EC 7.4.2.8]
* secE (NBC122_01474): Protein translocase subunit SecE [K03073]
* NBC122_02040: hypothetical protein [K03075]
* secY (NBC122_01220): Protein translocase subunit SecY [K03076]
* ffh (NBC122_02644): Signal recognition particle protein [K03106; EC 3.6.5.4]
* ftsY (NBC122_01329): Signal recognition particle receptor FtsY [K03110]
* tatA_2 (NBC122_00663): sec-independent protein translocase protein TatA [K03116]
* tatC2 (NBC122_02281): sec-independent protein translocase protein TatC [K03118]
* NBC122_00673: hypothetical protein [K03210]
* yidC2 (NBC122_01157): Membrane protein insertase YidC 2 [K03217]
* NBC122_01814: hypothetical protein [K12257]

Name of this pathway: Bacterial secretion system - Chryseobacterium salivictor
KEGG pathway csal03070
Class: Environmental Information Processing > Membrane transport
